Organism: Enterocloster clostridioformis. Proteins placed by automatic annotation (unreviewed entries).

Sub-pathway: prephenate from chorismate
Step 1 of 1: chorismate mutase (EC 5.4.99.5); prephenate dehydratase (EC 4.2.1.51). Genes: pheA (NCTC11224_00095, A0A2X2TVW8)
  chorismate = prephenate [RHEA:13897]
  prephenate + H(+) = 3-phenylpyruvate + CO2 + H2O [RHEA:21648]

Pathway: prephenate biosynthesis (metabolic intermediate biosynthesis) in Enterocloster clostridioformis.
